Tricarboxylic acid cycle in Siculibacillus lacustris

Class: Carbohydrate metabolism. Proteins placed by automatic annotation (unreviewed entries).

Sub-pathway: isocitrate from oxaloacetate
Step 1 of 2: citrate synthase (unknown stereospecificity) (EC 2.3.3.16); citrate (Si)-synthase (EC 2.3.3.1). Genes: gltA (EYW49_09495, A0A4Q9VRU5)
  oxaloacetate + acetyl-CoA + H2O = citrate + CoA + H(+) [RHEA:16845]
Step 2 of 2: aconitate hydratase (EC 4.2.1.3); 2-methylisocitrate dehydratase (EC 4.2.1.99). Genes: EYW49_21885 (A0A4V2KSG5), acnA (EYW49_14365, A0A4V6MZ14)
  citrate = D-threo-isocitrate [RHEA:10336]
  (2S,3R)-3-hydroxybutane-1,2,3-tricarboxylate = 2-methyl-cis-aconitate + H2O [RHEA:17941]

Sub-pathway: succinate from succinyl-CoA (ligase route)
Step 1 of 1: succinate--CoA ligase (ADP-forming) (EC 6.2.1.5); succinate--CoA ligase (GDP-forming) (EC 6.2.1.4). Genes: sucD (EYW49_04870, A0A4Q9VUZ0)
  succinate + ATP + CoA = succinyl-CoA + ADP + phosphate [RHEA:17661]
  GTP + succinate + CoA = succinyl-CoA + GDP + phosphate [RHEA:22120]
Step 1 of 1: succinate--CoA ligase (ADP-forming) (EC 6.2.1.5); succinate--CoA ligase (GDP-forming) (EC 6.2.1.4); malate--CoA ligase (EC 6.2.1.9). Genes: sucC (EYW49_04875, A0A4Q9VXF5)
  succinate + ATP + CoA = succinyl-CoA + ADP + phosphate [RHEA:17661]
  GTP + succinate + CoA = succinyl-CoA + GDP + phosphate [RHEA:22120]
  (S)-malate + ATP + CoA = (S)-malyl-CoA + ADP + phosphate [RHEA:26193]

Sub-pathway: fumarate from succinate (eukaryal route)
Step 1 of 1: succinate dehydrogenase (EC 1.3.5.1). Genes: EYW49_05320 (A0A4Q9VXM4)
  a quinone + succinate = fumarate + a quinol [RHEA:40523]

Not placed at a step:
Other members. Genes: sdhD (EYW49_05315, A0A4Q9VV53)
